Thiamine diphosphate biosynthesis in Mucinivorans hirudinis

Class: Cofactor biosynthesis. Proteins placed by automatic annotation (unreviewed entries).

Sub-pathway: 4-methyl-5-(2-phosphoethyl)-thiazole from 5-(2-hydroxyethyl)-4-methylthiazole
Step 1 of 1: hydroxyethylthiazole kinase (EC 2.7.1.50). Genes: thiM (BN938_0032, A0A060R9N5)
  5-(2-hydroxyethyl)-4-methylthiazole + ATP = 4-methyl-5-(2-phosphooxyethyl)-thiazole + ADP + H(+) [RHEA:24212]

Sub-pathway: thiamine phosphate from 4-amino-2-methyl-5-diphosphomethylpyrimidine and 4-methyl-5-(2-phosphoethyl)-thiazole
Step 1 of 1: thiamine phosphate synthase (EC 2.5.1.3). Genes: thiE (BN938_0254, A0A060R637), thiE (BN938_1538, A0A060R888)
  2-[(2R,5Z)-2-carboxy-4-methylthiazol-5(2H)-ylidene]ethyl phosphate + 4-amino-2-methyl-5-(diphosphooxymethyl)pyrimidine + 2 H(+) = thiamine phosphate + CO2 + diphosphate [RHEA:47844]
  2-(2-carboxy-4-methylthiazol-5-yl)ethyl phosphate + 4-amino-2-methyl-5-(diphosphooxymethyl)pyrimidine + 2 H(+) = thiamine phosphate + CO2 + diphosphate [RHEA:47848]
  4-methyl-5-(2-phosphooxyethyl)-thiazole + 4-amino-2-methyl-5-(diphosphooxymethyl)pyrimidine + H(+) = thiamine phosphate + diphosphate [RHEA:22328]

Sub-pathway: thiamine diphosphate from thiamine phosphate
Step 1 of 1: thiamine-phosphate kinase (EC 2.7.4.16). Genes: thiL (BN938_0255, A0A060R605), thiL (BN938_1478, A0A060R851)
  thiamine phosphate + ATP = thiamine diphosphate + ADP [RHEA:15913]

Not placed at a step:
Member: phosphomethylpyrimidine synthase (EC 4.1.99.17). Genes: thiC (BN938_1882, A0A060R8X1)
  5-amino-1-(5-phospho-beta-D-ribosyl)imidazole + S-adenosyl-L-methionine = 4-amino-2-methyl-5-(phosphooxymethyl)pyrimidine + CO + 5'-deoxyadenosine + formate + L-methionine + 3 H(+) [RHEA:24840]
Member: sulfide-dependent adenosine diphosphate thiazole synthase (EC 2.4.2.59). Genes: thi4 (BN938_1539, A0A060R865)
  hydrogen sulfide + glycine + NAD(+) = ADP-5-ethyl-4-methylthiazole-2-carboxylate + nicotinamide + 3 H2O + H(+) [RHEA:55704]
